Lipoprotein biosynthesis (diacylglyceryl transfer) in Actinomyces bowdenii

Class: Protein modification. Proteins placed by automatic annotation (unreviewed entries).

Member: phosphatidylglycerol--prolipoprotein diacylglyceryl transferase (EC 2.5.1.145). Genes: lgt (EII10_12185, A0A3P1UMH5)
  L-cysteinyl-[prolipoprotein] + a 1,2-diacyl-sn-glycero-3-phospho-(1'-sn-glycerol) = an S-1,2-diacyl-sn-glyceryl-L-cysteinyl-[prolipoprotein] + sn-glycerol 1-phosphate + H(+) [RHEA:56712]
